Organism: Mus musculus (translated from human by orthology)
Evidence: text mining, prediction, high-throughput screens or automatic expansion of pathway diagrams; not curated as such by hand

Text-mined or predicted regulation:
Esrrg (Estrogen-related receptor gamma) induces transcription of [this gene product] [ExTRI; PMID 24466039]
Znf263 (Zinc finger protein 263) regulates transcription of [this gene product] [ENCODE-proximal, PAZAR, DoRothEA confidence D; PMID 19887448]
Transcription factors without a cited paper, each regulates transcription of [this gene product]: Cebpa, Ctcf, Egr1, Esr1, Fos, Gata3, Stat1 [PAZAR, DoRothEA confidence D]; Hnf4a [ARACNe-GTEx, PAZAR, DoRothEA confidence D]; Hnf4g [ARACNe-GTEx, ReMap, DoRothEA confidence C]; Nfya [ENCODE-proximal, ReMap, DoRothEA confidence D]; Nfyb [ENCODE-proximal]
Phosphorylation at Ser74 by Gsk3b [Sparser; PMID 28381424]

Target: Creb3l3
Identifier: Q91XE9
Protein name: Cyclic AMP-responsive element-binding protein 3-like protein 3